Folate biosynthesis - Cebus imitator (Panamanian white-faced capuchin)
KEGG pathway cimi00790
Organism: Cebus imitator (Panamanian white-faced capuchin) (Eukaryotes > Animals > Mammals > Primates)
Projected from a reference pathway through KEGG orthologs, so not all of it need apply to this organism.
Class: Metabolism > Metabolism of cofactors and vitamins

[Tetrahydrobiopterin biosynthesis, GTP => BH4 (module M00842, complete in this genome)]
Step 1: GTP => Formamidopyrimidine nucleoside triphosphate. GTP + H2O <=> Formamidopyrimidine nucleoside triphosphate (R00428, EC 3.5.4.16). Catalysed by GTP cyclohydrolase IA: GCH1 (108289632).
Step 2: Formamidopyrimidine nucleoside triphosphate => 2,5-Diaminopyrimidine nucleoside triphosphate. Formamidopyrimidine nucleoside triphosphate + H2O <=> 2,5-Diaminopyrimidine nucleoside triphosphate + Formate (R05046, EC 3.5.4.16). Catalysed by GTP cyclohydrolase IA: GCH1.
Step 3: 2,5-Diaminopyrimidine nucleoside triphosphate <=> 2,5-Diamino-6-(5'-triphosphoryl-3',4'-trihydroxy-2'-oxopentyl)-amino-4-oxopyrimidine (R05048, EC 3.5.4.16). Catalysed by GTP cyclohydrolase IA: GCH1.
Step 4: 2,5-Diamino-6-(5'-triphosphoryl-3',4'-trihydroxy-2'-oxopentyl)-amino-4-oxopyrimidine => 7,8-Dihydroneopterin 3'-triphosphate. 7,8-Dihydroneopterin 3'-triphosphate + H2O <=> 2,5-Diamino-6-(5'-triphosphoryl-3',4'-trihydroxy-2'-oxopentyl)-amino-4-oxopyrimidine (R04639, EC 3.5.4.16). Catalysed by GTP cyclohydrolase IA: GCH1.
Step 5: 7,8-Dihydroneopterin 3'-triphosphate => 6-Pyruvoyltetrahydropterin. 7,8-Dihydroneopterin 3'-triphosphate <=> 6-Pyruvoyltetrahydropterin + Triphosphate (R04286, EC 4.2.3.12). Catalysed by 6-pyruvoyltetrahydropterin/6-carboxytetrahydropterin synthase: PTS (108300509).
Step 6: 6-Pyruvoyltetrahydropterin => Tetrahydrobiopterin. Tetrahydrobiopterin + 2 NADP+ <=> 6-Pyruvoyltetrahydropterin + 2 NADPH + 2 H+ (R08208, EC 1.1.1.153). Catalysed by sepiapterin reductase: SPR (108299611).

[Molybdenum cofactor biosynthesis, GTP => molybdenum cofactor (module M00880, complete in this genome)]
Step 1: GTP => (8S)-3',8-Cyclo-7,8-dihydroguanosine 5'-triphosphate. GTP + S-Adenosyl-L-methionine + Reduced acceptor <=> (8S)-3',8-Cyclo-7,8-dihydroguanosine 5'-triphosphate + 5'-Deoxyadenosine + L-Methionine + Acceptor (R09394, EC 4.1.99.22). Catalysed by GTP 3',8-cyclase / cyclic pyranopterin monophosphate synthase: MOCS1 (108291401).
Step 2: (8S)-3',8-Cyclo-7,8-dihydroguanosine 5'-triphosphate => Precursor Z. (8S)-3',8-Cyclo-7,8-dihydroguanosine 5'-triphosphate + H2O <=> Precursor Z + Diphosphate (R11372, EC 4.6.1.17). Catalysed by GTP 3',8-cyclase / cyclic pyranopterin monophosphate synthase: MOCS1.
Step 3: Precursor Z => Molybdopterin. Precursor Z + 2 Thiocarboxy-[sulfur-carrier protein] <=> Molybdopterin + 2 Sulfur-carrier protein (R09395, EC 2.8.1.12). Catalysed by molybdopterin synthase catalytic subunit: MOCS2 (108307759).
Step 4: Molybdopterin => Adenylated molybdopterin. ATP + Molybdopterin <=> Diphosphate + Adenylated molybdopterin (R09726, EC 2.7.7.75). Catalysed by gephyrin: GPHN (108283950).
Step 5: Adenylated molybdopterin => Molybdoenzyme molybdenum cofactor. Adenylated molybdopterin + Molybdate <=> Molybdoenzyme molybdenum cofactor + AMP + H2O (R09735, EC 2.10.1.1). Catalysed by gephyrin: GPHN.

[Tetrahydrofolate biosynthesis, GTP => THF (module M00126, partly present)]
Step 1: GTP => Formamidopyrimidine nucleoside triphosphate. Reaction R00428 (GCH1), as in step 1 of module M00842.
Step 2: Formamidopyrimidine nucleoside triphosphate => 2,5-Diaminopyrimidine nucleoside triphosphate. Reaction R05046 (GCH1), as in step 2 of module M00842.
Step 3: 2,5-Diaminopyrimidine nucleoside triphosphate => 2,5-Diamino-6-(5'-triphosphoryl-3',4'-trihydroxy-2'-oxopentyl)-amino-4-oxopyrimidine. Reaction R05048 (GCH1), as in step 3 of module M00842.
Step 4: 2,5-Diamino-6-(5'-triphosphoryl-3',4'-trihydroxy-2'-oxopentyl)-amino-4-oxopyrimidine => 7,8-Dihydroneopterin 3'-triphosphate. Reaction R04639 (GCH1), as in step 4 of module M00842.
Step 5: 7,8-Dihydroneopterin 3'-triphosphate => Dihydroneopterin phosphate. Reaction R04638. No gene is listed for this step.
Step 6: Dihydroneopterin phosphate => 7,8-Dihydroneopterin. Reaction R04621. No gene is listed for this step.
  Alternative to steps 5-6: 7,8-Dihydroneopterin 3'-triphosphate => 7,8-Dihydroneopterin. 7,8-Dihydroneopterin 3'-triphosphate + 3 H2O <=> 7,8-Dihydroneopterin + 3 Orthophosphate (R04620, EC 3.1.3.1). Catalysed by alkaline phosphatase: ALPL (108288034), 108294611, 108294612.
Step 7: 7,8-Dihydroneopterin => 6-(Hydroxymethyl)-7,8-dihydropterin. Reaction R03504. No gene is listed for this step.
Step 8: 6-(Hydroxymethyl)-7,8-dihydropterin => 6-Hydroxymethyl-7,8-dihydropterin diphosphate. Reaction R03503. No gene is listed for this step.
Step 9: From the product of step 7: 6-(Hydroxymethyl)-7,8-dihydropterin => Dihydropteroate. Reaction R03066. No gene is listed for this step.
Step 10: From the product of step 8: 6-Hydroxymethyl-7,8-dihydropterin diphosphate => Dihydropteroate. Reaction R03067. No gene is listed for this step.
Step 11: Dihydropteroate => Dihydrofolate. ATP + Dihydropteroate + L-Glutamate <=> ADP + Orthophosphate + Dihydrofolate (R02237, EC 6.3.2.17). Catalysed by folylpolyglutamate synthase: FPGS (108318249).
Step 12: Dihydrofolate <=> Tetrahydrofolate. Tetrahydrofolate + NAD+ <=> Dihydrofolate + NADH + H+ (R00936, EC 1.5.1.3). Catalysed by dihydrofolate reductase: DHFR (108288572), DHFR2 (108297092), 108314003. Alternatively: Tetrahydrofolate + NADP+ <=> Dihydrofolate + NADPH + H+ (R00939, EC 1.5.1.3). Catalysed by dihydrofolate reductase: DHFR, DHFR2, 108314003.

[Further reactions]
  7,8-Dihydroneopterin 3'-triphosphate => 6-Carboxy-5,6,7,8-tetrahydropterin. 7,8-Dihydroneopterin 3'-triphosphate + H2O <=> 6-Carboxy-5,6,7,8-tetrahydropterin + Acetaldehyde + Triphosphate (R09959, EC 4.1.2.50). Catalysed by 6-pyruvoyltetrahydropterin/6-carboxytetrahydropterin synthase: PTS.
  Dihydrofolate <=> Folate. Dihydrofolate + NAD+ <=> Folate + NADH + H+ (R02235, EC 1.5.1.3). Catalysed by dihydrofolate reductase: DHFR, DHFR2, 108314003.
  Folate => Tetrahydrofolate. Tetrahydrofolate + 2 NAD+ <=> Folate + 2 NADH + 2 H+ (R00937, EC 1.5.1.3). Catalysed by dihydrofolate reductase: DHFR, DHFR2, 108314003.
  Tetrahydrofolate <=> THF-L-glutamate. ATP + Tetrahydrofolate + L-Glutamate <=> ADP + Orthophosphate + THF-L-glutamate (R00942, EC 6.3.2.17). Catalysed by folylpolyglutamate synthase: FPGS.
  Folate => Tetrahydrofolate. Tetrahydrofolate + 2 NADP+ <=> Folate + 2 NADPH + 2 H+ (R00940, EC 1.5.1.3). Catalysed by dihydrofolate reductase: DHFR, DHFR2, 108314003.
  Dihydrofolate <=> Folate. Dihydrofolate + NADP+ <=> Folate + NADPH + H+ (R02236, EC 1.5.1.3). Catalysed by dihydrofolate reductase: DHFR, DHFR2, 108314003.
  6-Pyruvoyltetrahydropterin => 6-Lactoyl-5,6,7,8-tetrahydropterin. 6-Lactoyl-5,6,7,8-tetrahydropterin + NADP+ <=> 6-Pyruvoyltetrahydropterin + NADPH + H+ (R04285, EC 1.1.1.184, 1.1.1.21). Catalysed by aldehyde reductase: 108285922, 108287392, 108288774, AKR1B10 (108307283), AKR1B1 (108307285); carbonyl reductase 1: 108302554.
  6-Lactoyl-5,6,7,8-tetrahydropterin => Tetrahydrobiopterin. Tetrahydrobiopterin + NADP+ <=> 6-Lactoyl-5,6,7,8-tetrahydropterin + NADPH + H+ (R01813, EC 1.1.1.153). Catalysed by sepiapterin reductase: SPR.
  Tetrahydrobiopterin => 4a-Hydroxytetrahydrobiopterin. L-Phenylalanine + Tetrahydrobiopterin + Oxygen <=> L-Tyrosine + 4a-Hydroxytetrahydrobiopterin (R07211, EC 1.14.16.1). Catalysed by phenylalanine-4-hydroxylase: 108294863, 108312344.
  4a-Hydroxytetrahydrobiopterin => Dihydrobiopterin. 4a-Hydroxytetrahydrobiopterin <=> Dihydrobiopterin + H2O (R04734, EC 4.2.1.96). Catalysed by 4a-hydroxytetrahydrobiopterin dehydratase: PCBD2 (108307127), PCBD1 (108318093).
  Dihydrobiopterin <=> Tetrahydrobiopterin. Dihydrobiopterin + NADH + H+ <=> Tetrahydrobiopterin + NAD+ (R01793, EC 1.5.1.34). Catalysed by dihydropteridine reductase: QDPR (108312610).
  Tetrahydrobiopterin => 4a-Hydroxytetrahydrobiopterin. L-Tyrosine + Tetrahydrobiopterin + Oxygen <=> 3,4-Dihydroxy-L-phenylalanine + 4a-Hydroxytetrahydrobiopterin (R07212, EC 1.14.16.2). Catalysed by tyrosine 3-monooxygenase: TH (108288724).
  Tetrahydrobiopterin => 4a-Hydroxytetrahydrobiopterin. L-Tryptophan + Tetrahydrobiopterin + Oxygen <=> 5-Hydroxy-L-tryptophan + 4a-Hydroxytetrahydrobiopterin (R07213, EC 1.14.16.4). Catalysed by tryptophan 5-monooxygenase: TPH2 (108290291), TPH1 (108302268).
  Dihydrobiopterin <=> Tetrahydrobiopterin. Dihydrobiopterin + NADPH + H+ <=> Tetrahydrobiopterin + NADP+ (R01794, EC 1.5.1.34). Catalysed by dihydropteridine reductase: QDPR.
  7,8-Dihydrobiopterin => Tetrahydrobiopterin. Tetrahydrobiopterin + NADP+ <=> 7,8-Dihydrobiopterin + NADPH + H+ (R11765, EC 1.5.1.3). Catalysed by dihydrofolate reductase: DHFR, DHFR2, 108314003.
  Sepiapterin => 7,8-Dihydrobiopterin. 7,8-Dihydrobiopterin + NADP+ <=> Sepiapterin + NADPH + H+ (R02975, EC 1.1.1.153, 1.1.1.184). Catalysed by sepiapterin reductase: SPR; carbonyl reductase 1: 108302554.
  6-Pyruvoyltetrahydropterin => 6-(1'-Hydroxy-2'-oxopropyl)-tetrahydropterin. 6-(1'-Hydroxy-2'-oxopropyl)-tetrahydropterin + NADP+ <=> 6-Pyruvoyltetrahydropterin + NADPH + H+ (R11763, EC 1.1.1.153, 1.1.1.213). Catalysed by sepiapterin reductase: SPR; aldo-keto reductase family 1 member C3: 108285106, 108292323, 108292357.
  6-(1'-Hydroxy-2'-oxopropyl)-tetrahydropterin => Tetrahydrobiopterin. Tetrahydrobiopterin + NADP+ <=> 6-(1'-Hydroxy-2'-oxopropyl)-tetrahydropterin + NADPH + H+ (R11764, EC 1.1.1.21). Catalysed by aldehyde reductase: 108285922, 108287392, 108288774, AKR1B10, AKR1B1.
  Molybdoenzyme molybdenum cofactor => Thio-molybdenum cofactor. Molybdoenzyme molybdenum cofactor + L-Cysteine + Reduced acceptor + H+ <=> Thio-molybdenum cofactor + L-Alanine + H2O + Acceptor (R11583, EC 2.8.1.9). Catalysed by molybdenum cofactor sulfurtransferase: MOCOS (108287415).
  THF-polyglutamate <=> THF-polyglutamate. ATP + THF-polyglutamate(n) + L-Glutamate <=> ADP + Orthophosphate + THF-polyglutamate(n+1) (R04241, EC 6.3.2.17). Catalysed by folylpolyglutamate synthase: FPGS.
  THF-polyglutamate => Tetrahydrofolate. THF-polyglutamate + (n-1) H2O <=> Tetrahydrofolate + (n-1) L-Glutamate (R04242, EC 3.4.19.9). Catalysed by gamma-glutamyl hydrolase: GGH (108288428).

[Modules complete in this genome]
  Tetrahydrobiopterin biosynthesis, GTP => BH4 (M00842)
  Molybdenum cofactor biosynthesis, GTP => molybdenum cofactor (M00880)
